Gut microbiome atlas model msp_0281: Phenylalanine, tyrosine and tryptophan biosynthesis
Organism: Catenibacterium sp. CAG:290 (metagenomic species pangenome msp_0281)
13 reactions.
The model file names no subsystems; reactions are grouped by the subsystem or pathway that their identifiers have in BiGG, VMH, KEGG or MetaCyc, so a group may be only a fragment of its pathway.

- L-Serine + indol => H2O + L-Tryptophan in the cytosol. L-Serine hydro-lyase (adding indoleglycerol-phosphate) (EC 4.2.1.20), no gene assigned.
- H+ + Pretyrosine => H2O + CO2 + L-Phenylalanine in the cytosol. L-Arogenate hydro-lyase (decarboxylating) (EC 4.2.1.51, 4.2.1.91), no gene assigned.
- Oxaloacetate + Pretyrosine <=> L-Aspartate + Prephenate in the cytosol. L-Aspartate:2-oxoglutarate aminotransferase (EC 2.6.1.57, 2.6.1.78), no gene assigned.
- H+ + Prephenate => H2O + CO2 + Phenylpyruvate in the cytosol. Prephenate hydro-lyase (decarboxylating) (EC 4.2.1.51, 4.2.1.91), no gene assigned.
- NAD + Prephenate => NADH + CO2 + p-hydroxyphenylpyruvate in the cytosol. Prephenate:NAD+ oxidoreductase(decarboxylating) (EC 1.3.1.12, 1.3.1.43, 1.3.1.52), no gene assigned.
- H2O + Phosphoenolpyruvate + D-Erythrose4-phosphate => Phosphate + H+ + DAHP in the cytosol. Phosphoenolpyruvate:D-erythrose-4-phosphate (EC 2.5.1.54, 4.1.2.15), no gene assigned.
- DAHP => Phosphate + H+ + 5-Dehydroquinate in the cytosol. 2-Dehydro-3-deoxy-D-arabino-heptonate 7-phosphate phosphate-lyase (EC 4.2.3.4, 4.6.1.3), no gene assigned.
- 5-Dehydroquinate => H2O + 3-Dehydroshikimate in the cytosol. 3-Dehydroquinate hydro-lyase (EC 4.2.1.10), no gene assigned.
- Glyceraldehyde3-phosphate + indol => Indoleglycerol phosphate in the cytosol. (1S,2R)-1-C-(indol-3-yl)glycerol 3-phosphate (EC 4.1.2.8, 4.2.1.20), no gene assigned.
- ATP + Shikimate => ADP + 3-phosphoshikimate in the cytosol. ATP:shikimate 3-phosphotransferase (EC 2.7.1.71), no gene assigned.
- Phosphoenolpyruvate + 3-phosphoshikimate <=> Phosphate + H+ + 5-O--1-Carboxyvinyl-3-phosphoshikimate in the cytosol. Phosphoenolpyruvate:3-phosphoshikimate (EC 2.5.1.19), no gene assigned.
- 5-O--1-Carboxyvinyl-3-phosphoshikimate => Phosphate + H+ + Chorismate in the cytosol. 5-O-(1-Carboxyvinyl)-3-phosphoshikimate phosphate-lyase (EC 4.2.3.5), no gene assigned.
- Chorismate => Prephenate in the cytosol. Chorismate pyruvatemutase (EC 5.4.99.5), no gene assigned.